Glycerophospholipid metabolism in Mycolicibacterium holsaticum

Class: Membrane lipid metabolism. Proteins placed by automatic annotation (unreviewed entries).

Member: glycerol-3-phosphate dehydrogenase [NAD(P)(+)] (EC 1.1.1.94). Genes: BHQ17_14295 (A0A1E3RTG8)
  sn-glycerol 3-phosphate + NADP(+) = dihydroxyacetone phosphate + NADPH + H(+) [RHEA:11096]
